Organism: Trichinella murrelli. Proteins placed by automatic annotation (unreviewed entries).

Member: L-serine-phosphatidylethanolamine phosphatidyltransferase (EC 2.7.8.29). Genes: PTDSS1 (T05_484, A0A0V0TV60)
  a 1,2-diacyl-sn-glycero-3-phosphoethanolamine + L-serine = a 1,2-diacyl-sn-glycero-3-phospho-L-serine + ethanolamine [RHEA:27606]

Pathway: phosphatidylserine biosynthesis (phospholipid metabolism) in Trichinella murrelli.
